# Flagellar assembly - Flammeovirgaceae bacterium
KEGG pathway fbt02040
Organism: Flammeovirgaceae bacterium (Prokaryotes > Bacteria > Bacteroidota > unclassified Flammeovirgaceae)
Derived from the reference map by orthology, which does not show that the pathway is active here.
Class: Cellular Processes > Cell motility

## Genes
  D770_04385: ompa/motb domain protein [K02557]
